phaeogem Chordaria linearis: PWY1ZNC-1
Organism: Chordaria linearis
4 reactions and 8 genes.

- ATP + H+ + sulfate <-> adenosine 5'-phosphosulfate + diphosphate in the cytosol. ATP:sulfate adenylyltransferase, encoded by (C_linearis_contig3_7907_1) or (C_linearis_contig23_5965_1) or (C_linearis_contig15_3336_1) or (C_linearis_contig46_11005_1 and C_linearis_contig146_3026_1) or (C_linearis_contig146_3026_1).
- adenosine 5'-phosphosulfate + ATP -> H+ + 3'-phosphoadenylyl-sulfate + ADP in the cytosol. ATP:adenylylsulfate 3'-phosphotransferase, encoded by (C_linearis_contig46_11005_1 and C_linearis_contig146_3026_1) or (C_linearis_contig3_7907_1) or (C_linearis_contig23_5965_1) or (C_linearis_contig146_3026_1) or (C_linearis_contig9_16563_1).
- 3'-phosphoadenylyl-sulfate + a reduced thioredoxin -> adenosine 3',5'-bisphosphate + sulfite + an oxidized thioredoxin + 2 H+ in the cytosol. 1.8.4.8-RXN, encoded by C_linearis_contig32_8536_1.
- sulfite + 6 a reduced ferredoxin [iron-sulfur] cluster + 8 H+ -> hydrogen sulfide + 6 an oxidized ferredoxin [iron-sulfur] cluster + 3 H2O in the cytosol. SULFITE-REDUCTASE-FERREDOXIN-RXN, encoded by C_linearis_contig29_7297_1.

Genes: C_linearis_contig32_8536_1, C_linearis_contig46_11005_1, C_linearis_contig146_3026_1, C_linearis_contig3_7907_1, C_linearis_contig23_5965_1, C_linearis_contig9_16563_1, C_linearis_contig15_3336_1, C_linearis_contig29_7297_1